Organism: Acidiferrobacter thiooxydans. Proteins placed by automatic annotation (unreviewed entries).

Sub-pathway: (S)-tetrahydrodipicolinate from L-aspartate
Step 1 of 4: aspartate kinase (EC 2.7.2.4). Genes: C4900_04785 (A0A1C2G1T5)
  L-aspartate + ATP = 4-phospho-L-aspartate + ADP [RHEA:23776]
Step 2 of 4: aspartate-semialdehyde dehydrogenase (EC 1.2.1.11). Genes: asd (C4900_09350, A0A1C2G101)
  L-aspartate 4-semialdehyde + phosphate + NADP(+) = 4-phospho-L-aspartate + NADPH + H(+) [RHEA:24284]
Step 3 of 4: 4-hydroxy-tetrahydrodipicolinate synthase (EC 4.3.3.7). Genes: dapA (C4900_12545, A0A368HFQ0)
  L-aspartate 4-semialdehyde + pyruvate = (2S,4S)-4-hydroxy-2,3,4,5-tetrahydrodipicolinate + H2O + H(+) [RHEA:34171]
Step 4 of 4: 4-hydroxy-tetrahydrodipicolinate reductase (EC 1.17.1.8). Genes: dapB (C4900_11910, A0A1C2G109)
  (S)-2,3,4,5-tetrahydrodipicolinate + NAD(+) + H2O = (2S,4S)-4-hydroxy-2,3,4,5-tetrahydrodipicolinate + NADH + H(+) [RHEA:35323]
  (S)-2,3,4,5-tetrahydrodipicolinate + NADP(+) + H2O = (2S,4S)-4-hydroxy-2,3,4,5-tetrahydrodipicolinate + NADPH + H(+) [RHEA:35331]

Sub-pathway: LL-2,6-diaminopimelate from (S)-tetrahydrodipicolinate (succinylase route)
Step 1 of 3: 2,3,4,5-tetrahydropyridine-2,6-dicarboxylate N-succinyltransferase (EC 2.3.1.117). Genes: dapD (C4900_10450, A0A1C2G1F5)
  (S)-2,3,4,5-tetrahydrodipicolinate + succinyl-CoA + H2O = (S)-2-succinylamino-6-oxoheptanedioate + CoA [RHEA:17325]
Step 3 of 3: succinyl-diaminopimelate desuccinylase (EC 3.5.1.18). Genes: dapE (C4900_10455, A0A1C2G1S1)
  N-succinyl-(2S,6S)-2,6-diaminopimelate + H2O = (2S,6S)-2,6-diaminopimelate + succinate [RHEA:22608]

Sub-pathway: DL-2,6-diaminopimelate from LL-2,6-diaminopimelate
Step 1 of 1: diaminopimelate epimerase (EC 5.1.1.7). Genes: dapF (C4900_01910, A0A368HJG4)
  (2S,6S)-2,6-diaminopimelate = meso-2,6-diaminopimelate [RHEA:15393]

Sub-pathway: L-lysine from DL-2,6-diaminopimelate
Step 1 of 1: diaminopimelate decarboxylase (EC 4.1.1.20). Genes: lysA (C4900_01905, A0A368HJE8)
  meso-2,6-diaminopimelate + H(+) = L-lysine + CO2 [RHEA:15101]

Pathway: L-lysine biosynthesis via DAP pathway (amino-acid biosynthesis) in Acidiferrobacter thiooxydans.
